Polypeptide chain elongation in Penicillium steckii

Class: Protein biosynthesis. Proteins placed by automatic annotation (unreviewed entries).

Member. Genes: PENSTE_c013G06135 (A0A1V6T3E4)
  ATP + H2O = ADP + phosphate + H(+) [RHEA:13065]
Other members. Genes: MEF1 (PENSTE_c010G01237, A0A1V6T8X5)
